EMBL GEMs Methylobacillus glycogenes JCM 2850: Transport, extracellular
Organism: Methylobacillus glycogenes JCM 2850
22 reactions and 10 genes.
The model file names no subsystems; reactions are grouped by the subsystem or pathway that their identifiers have in BiGG, VMH, KEGG or MetaCyc, so a group may be only a fragment of its pathway.

1. Acetaldehyde reversible transport
   Acetaldehyde [extracellular space] ⇌ Acetaldehyde [cytosol]
   Genes: none (spontaneous)

2. Acetate reversible transport via proton symport
   Acetate [extracellular space] + H+ [extracellular space] ⇌ Acetate [cytosol] + H+ [cytosol]

3. L arganine reversible transport via proton symport
   L-Arginine [extracellular space] + H+ [extracellular space] → L-Arginine [cytosol] + H+ [cytosol]
   Genes: WP_025872430.1

4. Benzoate transport (diffusion)
   Benzoate [extracellular space] ⇌ Benzoate [cytosol]
   Genes: none (spontaneous)

5. Lysine/Cadaverine antiporter
   1,5-Diaminopentane [cytosol] + H+ [extracellular space] + L-Lysine [extracellular space] → H+ [cytosol] + L-Lysine [cytosol] + 1,5-Diaminopentane [extracellular space]

6. Choline transport via proton symport
   Choline [extracellular space] + H+ [extracellular space] ⇌ Choline [cytosol] + H+ [cytosol]
   Genes: WP_036266081.1

7. CO2 transporter via diffusion
   CO2 [extracellular space] ⇌ CO2 [cytosol]
   Genes: none (spontaneous)

8. Glycolate transport via proton symport, reversible
   Glycolate [extracellular space] + H+ [extracellular space] ⇌ Glycolate [cytosol] + H+ [cytosol]

9. H2O transport via diffusion
   H2O [extracellular space] ⇌ H2O [cytosol]
   Genes: none (spontaneous)

10. H2St
   Hydrogen sulfide [extracellular space] ⇌ Hydrogen sulfide [cytosol]
   Genes: none (spontaneous)

11. Nicotinic acid transport
   Nicotinate [extracellular space] → Nicotinate [cytosol]

12. Sodium proton antiporter  HNA is 11
   Sodium [cytosol] + H+ [extracellular space] → H+ [cytosol] + Sodium [extracellular space]
   Genes: WP_025872784.1 or WP_025872785.1 or WP_025872787.1 or WP_025872789.1 or WP_025872791.1 or WP_025872794.1

13. Ammonia reversible transport
   Ammonium [extracellular space] ⇌ Ammonium [cytosol]
   Genes: WP_025871232.1 (can also be spontaneous)

14. NMN permease
   NMN [extracellular space] → NMN [cytosol]

15. NO transport (diffusion)
   Nitric oxide [extracellular space] ⇌ Nitric oxide [cytosol]

16. O2 transport  diffusion
   O2 [extracellular space] ⇌ O2 [cytosol]
   Genes: none (spontaneous)

17. L proline reversible transport via proton symport
   H+ [extracellular space] + L-Proline [extracellular space] ⇌ H+ [cytosol] + L-Proline [cytosol]
   Genes: WP_025871006.1

18. Na+/Proline-L symporter
   Sodium [extracellular space] + L-Proline [extracellular space] → Sodium [cytosol] + L-Proline [cytosol]
   Genes: WP_025871006.1

19. Putrescine/ornithine antiporter
   Ornithine [cytosol] + Putrescine [extracellular space] ⇌ Putrescine [cytosol] + Ornithine [extracellular space]

20. Pyridoxine transport via diffusion
   Pyridoxine [extracellular space] ⇌ Pyridoxine [cytosol]

21. Uracil transport via facilated diffusion
   Uracil [extracellular space] ⇌ Uracil [cytosol]

22. Xanthosine transport in via proton symport
   H+ [extracellular space] + Xanthosine [extracellular space] ⇌ H+ [cytosol] + Xanthosine [cytosol]

Genes: WP_025872430.1, WP_036266081.1, WP_025872784.1, WP_025872785.1, WP_025872787.1, WP_025872789.1, WP_025872791.1, WP_025872794.1, WP_025871232.1, WP_025871006.1